Organism: Pseudarthrobacter siccitolerans. Proteins placed by automatic annotation (unreviewed entries).

Sub-pathway: IMP from hypoxanthine
Step 1 of 1: hypoxanthine phosphoribosyltransferase (EC 2.4.2.8). Genes: hpt (ARTSIC4J27_3936, A0A024H834)
  IMP + diphosphate = hypoxanthine + 5-phospho-alpha-D-ribose 1-diphosphate [RHEA:17973]
  GMP + diphosphate = guanine + 5-phospho-alpha-D-ribose 1-diphosphate [RHEA:25424]

Pathway: IMP biosynthesis via salvage pathway (purine metabolism) in Pseudarthrobacter siccitolerans.
